Pathway: Toluene degradation - Orrella marina
KEGG pathway boz00623
Organism: Orrella marina (Prokaryotes > Bacteria > Betaproteobacteria > Orrella)
Genes are placed on KEGG's reference pathway by orthology. The organism may not use every step.
Class: Metabolism > Xenobiotics biodegradation and metabolism

Toluene degradation, anaerobic, toluene => benzoyl-CoA (module M00418, partly present)
1) Toluene => Benzylsuccinate. Reaction R05598. No gene is listed for this step.
2) Benzylsuccinate => Benzylsuccinyl-CoA. Benzylsuccinate + Succinyl-CoA <=> Benzylsuccinyl-CoA + Succinate (R05588, EC 2.8.3.15). Catalysed by benzylsuccinate CoA-transferase BbsE subunit: DBV39_02105; benzylsuccinate CoA-transferase BbsF subunit: DBV39_02110.
3) Benzylsuccinyl-CoA => E-Phenylitaconyl-CoA. Benzylsuccinyl-CoA + 2 Electron-transferring flavoprotein <=> E-Phenylitaconyl-CoA + 2 Reduced electron-transferring flavoprotein (R05584, EC 1.3.8.3). Catalysed by (R)-benzylsuccinyl-CoA dehydrogenase: DBV39_02120.
4) E-Phenylitaconyl-CoA => (2S)-[(R)-Hydroxy(phenyl)methyl]succinyl-CoA. E-Phenylitaconyl-CoA + H2O <=> (2S)-[(R)-Hydroxy(phenyl)methyl]succinyl-CoA (R05599, EC 4.2.1.180). Catalysed by (E)-benzylidenesuccinyl-CoA hydratase: DBV39_02665, DBV39_02115.
5) (2S)-[(R)-Hydroxy(phenyl)methyl]succinyl-CoA => (S)-2-Benzoylsuccinyl-CoA. Reaction R05575. No gene is listed for this step.
6) (S)-2-Benzoylsuccinyl-CoA => Benzoyl-CoA. Reaction R05587. No gene is listed for this step.

Further reactions
- 4-Methylcatechol => 3-Methyl-cis,cis-hexadienedioate. 4-Methylcatechol + Oxygen <=> 3-Methyl-cis,cis-hexadienedioate (R05299, EC 1.13.11.1). Catalysed by catechol 1,2-dioxygenase: catA (DBV39_01020).
- 3-Methyl-cis,cis-hexadienedioate => 4-Methylmuconolactone. 4-Methylmuconolactone <=> 3-Methyl-cis,cis-hexadienedioate (R05300, EC 5.5.1.1). Catalysed by muconate cycloisomerase: DBV39_01015.
- 3-Methyl-cis,cis-hexadienedioate <=> 3-Methylmuconolactone (R09229, EC 5.5.1.1). Catalysed by muconate cycloisomerase: DBV39_01015.
- 3-Chloro-2-methyldienelactone => 3-Chloro-2-methylmaleylacetate. 3-Chloro-2-methyldienelactone + H2O <=> 3-Chloro-2-methylmaleylacetate (R09220, EC 3.1.1.45). Catalysed by carboxymethylenebutenolidase: DBV39_12920, DBV39_09280.
- 2-Chloro-5-methyl-cis-dienelactone => 2-Chloro-5-methylmaleylacetate. 2-Chloro-5-methyl-cis-dienelactone + H2O <=> 2-Chloro-5-methylmaleylacetate (R09222, EC 3.1.1.45). Catalysed by carboxymethylenebutenolidase: DBV39_12920, DBV39_09280.
